Organism: Physcomitrium patens
Source: MapMan bin assignment (MapMan store resource 542)

Genes assigned to this bin (2):
- pp3c2_6580v3.1
- pp3c25_15120v3.1

MapMan bin: Nucleotide metabolism > purines > extracellular ATP > adenosine proton symporter (ENT3)
Identifier: 6.1.6.3
Parent bin: Nucleotide metabolism > purines > extracellular ATP
